MapMan bin: Vesicle trafficking > endocytic trafficking > ubiquitylated cargo adaptation > ubiquitin adaptor protein (TOL)
Species: Zoysia japonica ssp. nagirizaki
Database: MapMan bin assignment (PLAZA 5.0)
Identifier: 22.4.3.1
Parent bin: Vesicle trafficking > endocytic trafficking > ubiquitylated cargo adaptation

Genes assigned to this bin (10):
Zjn_sc00007.1.g08120.1.sm.mkhc, Zjn_sc00022.1.g04470.1.sm.mkhc, Zjn_sc00025.1.g04940.1.sm.mkhc, Zjn_sc00026.1.g00460.1.sm.mkhc, Zjn_sc00031.1.g03190.1.sm.mkhc, Zjn_sc00040.1.g03870.1.am.mkhc, Zjn_sc00059.1.g01670.1.sm.mk, Zjn_sc00064.1.g00610.1.sm.mkhc, Zjn_sc00107.1.g00770.1.sm.mkhc, Zjn_sc00140.1.g00520.1.sm.mkhc
